Organism: Desulfoglaeba alkanexedens ALDC. Proteins placed by automatic annotation (unreviewed entries).

Sub-pathway: CoA from (R)-pantothenate
Step 1 of 5: pantothenate kinase (EC 2.7.1.33). Genes: coaX (FDQ92_12150, A0A4P8L4G2)
  (R)-pantothenate + ATP = (R)-4'-phosphopantothenate + ADP + H(+) [RHEA:16373]
Step 3 of 5: phosphopantothenoylcysteine decarboxylase (EC 4.1.1.36); phosphopantothenate--cysteine ligase (CTP) (EC 6.3.2.5). Genes: coaBC (FDQ92_02750, A0A4P8L9S6)
  N-[(R)-4-phosphopantothenoyl]-L-cysteine + H(+) = (R)-4'-phosphopantetheine + CO2 [RHEA:16793]
  (R)-4'-phosphopantothenate + L-cysteine + CTP = N-[(R)-4-phosphopantothenoyl]-L-cysteine + CMP + diphosphate + H(+) [RHEA:19397]
Step 4 of 5: pantetheine-phosphate adenylyltransferase (EC 2.7.7.3). Genes: coaD (FDQ92_02870, A0A4P8L5T7)
  (R)-4'-phosphopantetheine + ATP + H(+) = 3'-dephospho-CoA + diphosphate [RHEA:19801]
Step 5 of 5: dephospho-CoA kinase (EC 2.7.1.24). Genes: coaE (FDQ92_09635, A0A4P8L377)
  3'-dephospho-CoA + ATP = ADP + CoA + H(+) [RHEA:18245]

Pathway: coenzyme A biosynthesis (cofactor biosynthesis) in Desulfoglaeba alkanexedens ALDC.
